Organism: Megasphaera paucivorans. Proteins placed by automatic annotation (unreviewed entries).

Sub-pathway: adenosylcobalamin from cob(II)yrinate a,c-diamide
Step 5 of 7: adenosylcobinamide-phosphate guanylyltransferase (EC 2.7.7.62); adenosylcobinamide kinase (EC 2.7.1.156). Genes: SAMN05660299_00849 (A0A1G9T2F0)
  adenosylcob(III)inamide phosphate + GTP + H(+) = adenosylcob(III)inamide-GDP + diphosphate [RHEA:22712]
  adenosylcob(III)inamide + ATP = adenosylcob(III)inamide phosphate + ADP + H(+) [RHEA:15769]
  adenosylcob(III)inamide + GTP = adenosylcob(III)inamide phosphate + GDP + H(+) [RHEA:15765]
Step 7 of 7: adenosylcobinamide-GDP ribazoletransferase (EC 2.7.8.26). Genes: cobS (SAMN05660299_00848, A0A1G9T2B1)
  alpha-ribazole + adenosylcob(III)inamide-GDP = adenosylcob(III)alamin + GMP + H(+) [RHEA:16049]
  alpha-ribazole 5'-phosphate + adenosylcob(III)inamide-GDP = adenosylcob(III)alamin 5'-phosphate + GMP + H(+) [RHEA:23560]

Not placed at a step:
Other members. Genes: cobQ (SAMN05660299_01235, A0A1G9URZ0)

Pathway: adenosylcobalamin biosynthesis (cofactor biosynthesis) in Megasphaera paucivorans.
